Organism: Boechera stricta
Source: BstrictaCyc enzyme list, placed on PMN pathways by enzyme name (computationally predicted pathway/genome database)

Steps:
1. L-phenylalanine => trans-cinnamate + ammonium (EC 4.3.1.25, 4.3.1.24)
   enzyme: phenylalanine ammonia-lyase, encoded by Bostr.2983s0065, Bostr.22252s0030, Bostr.16346s0001, Bostr.23794s0386, Bostr.9764s0001
2. H+ + trans-cinnamate + dioxygen + NADPH => H2O + NADP+ + 4-coumarate (EC 1.14.13.11)
   enzyme: cinnamate 4-hydroxylase, encoded by Bostr.24513s0188
3. 4-coumarate => (E)-2,4-dihydroxycinnamate (EC 1)
   no enzyme is linked to this step in the database
4. (E)-2,4-dihydroxycinnamate => (Z)-2,4-dihydroxycinnamate (EC 5.2)
   no enzyme is linked to this step in the database
5. (Z)-2,4-dihydroxycinnamate => umbelliferone
   no enzyme is linked to this step in the database
6. umbelliferone => esculetin
   no enzyme is linked to this step in the database
7. S-adenosyl-L-methionine + esculetin => scopoletin + S-adenosyl-L-homocysteine + H+ (EC 2.1.1)
   no enzyme is linked to this step in the database
8. H+ + 4-coumarate + NADPH + dioxygen => trans-caffeate + H2O + NADP+ (EC 1.14.14.96)
   enzyme: 4-coumarte,NADPH:oxygen oxidoreductase (3-hydroxylating), encoded by Bostr.9345s0043
   follows step 2
9. S-adenosyl-L-methionine + trans-caffeate => H+ + ferulate + S-adenosyl-L-homocysteine (EC 2.1.1.68)
   enzyme: caffeate O-methyltransferase, encoded by Bostr.7867s0441, Bostr.7867s0595, Bostr.7867s0609, Bostr.26833s0861, Bostr.26833s0289, Bostr.5763s0003, Bostr.26833s0856, Bostr.22157s0177, Bostr.3359s0063
10. ferulate + 2-oxoglutarate + dioxygen => (E)-6'-hydroxyferulate + succinate + CO2
   no enzyme is linked to this step in the database
11. (E)-6'-hydroxyferulate => (Z)-6'-hydroxyferulate (EC 5.2)
   no enzyme is linked to this step in the database
12. (Z)-6'-hydroxyferulate => scopoletin
   no enzyme is linked to this step in the database
13. UDP-α-D-glucose + scopoletin => H+ + scopolin + UDP (EC 2.4.1.128)
   no enzyme is linked to this step in the database
   follows step 7
14. esculetin + D-glucopyranose <=> esculin + H2O (EC 2.4.1)
   enzyme: cichoriin transglucosylase (6-O-glucosyltransferase activity), encoded by Bostr.22252s0142, Bostr.19046s0082, Bostr.26527s0435, Bostr.24564s0001
   follows step 6

Genes (20): Bostr.2983s0065, Bostr.22252s0030, Bostr.16346s0001, Bostr.23794s0386, Bostr.9764s0001, Bostr.24513s0188, Bostr.9345s0043, Bostr.7867s0441, Bostr.7867s0595, Bostr.7867s0609, Bostr.26833s0861, Bostr.26833s0289, Bostr.5763s0003, Bostr.26833s0856, Bostr.22157s0177, Bostr.3359s0063, Bostr.22252s0142, Bostr.19046s0082, Bostr.26527s0435, Bostr.24564s0001

Pathway name: superpathway of scopolin and esculin biosynthesis

Identifier: PWY-7186
Synonyms: post-harvest physiological deterioration hydroxycoumarin and hydrocycoumarin glucoside biosynthesis; PPD hydroxycoumarin and hydrocycoumarin glucoside biosynthesis
Pathway class: Coumarins Biosynthesis
Sub-pathways: phenylpropanoid biosynthesis, initial reactions

Summary (from the reference record of this pathway):
General Background In cassava, rapid post-harvest physiological deterioration (PPD) causes significant losses for farmers each year. Cassava is an important staple food crop in developing countries and serves as the second highest source of calories in sub-Saharan Africa. Unfortunately, around a quarter of the annual cassava crop can be lost due to PPD in Africa [PMID 21526968]. Therefore, efforts are underway to characterize the biochemical pathways that contribute to PPD. The formation of scopolin,scopoletin, esculin, and esculetin begins in cassava plants shortly after they are cut and there is strong evidence that scopoletin contributes to the deterioration of cassava tubers. Scopoletin (7-hydroxy-6-methoxy coumarin) is a hydroxycoumarin. It is found in a number of plant species including Arabidopsis, cassava, sweet potato, sunflower, cotton and tobacco [PMID 19004461, 18547395]. Scopoletin is thought to be involved in plant defense responses. In tobacco, accumulation of scopoletin was shown to strongly correlate with tobacco mosaic virus-induced localized acquired resistance [PMID 12060240]. Scopoletin appears to have many pharmacological effects as well, such as antidepressant [PMID 20599906], anti-arthritic [PMID 21078410],and anti-gastro-esophageal inflammatory [PMID 21163341]. It may also help to ameliorate insulin resistance [PMID 20886413] treat of hypertriglyceridemia [PMID 17786283]. In addition, it was also shown to have antitermite activity [PMID 20563628]. About This Pathway Despite the importance of this pathway for plant and human health, many details on the reactions and enzymes involved in scopolin and scopoletin biosynythesis remain unclear, and may differ between different species. The first reaction, presumably catalyzed by a phenylalanine ammonia lyase in cassava, is likely found in all species. However, the downstream reactions including hydroxylations, isomerizations, etc., are generally less-well characterized and likely less conserved. For instance, genetic and biochemical evidence in Arabidopsis support the conclusion that in this species scopoletin is derived from feruloyl-CoA, not ferulate [PMID 18547395], as shown in the scopoletin biosynthesis parthway. However, experiments carried out using isotopically labeled substrates did not reveal a CoA dependence for scopolin biosynthesis in cassava as depicted in this pathway [PMID 19004461]. At least three different biosynthetic routes for scopolin have been suggested [PMID 19004461] however, isotopic feeding experiments reveal that the dominant pathway for scopolin biosynthesis proceeds through ferulate. In contrast, esculetin and esculin are primarily made via 2'4'-dihydroxycinnamate. Only a small amount of esculetin is methylated to form scopoletin in Manihot esculenta [PMID 19004461].
